laryngeal squamous cell carcinoma
Mus musculus, Rat Genome Database disease ontology annotations

A laryngeal carcinoma that has material basis in squamous cells.

Identifier: DOID:2876
Synonyms: epidermoid carcinoma of the larynx; squamous cell carcinoma of larynx
Parent terms: is a squamous cell carcinoma; is a laryngeal carcinoma
Evidence codes: ISO sequence orthology

Genes annotated directly (26):
- Ada (adenosine deaminase): ISO PMID:8138195
- Cat (catalase): ISO PMID:8138195
- Cdc73 (cell division cycle 73, Paf1/RNA polymerase II complex component): disease progression, ISO PMID:27334641
- Cdkn1a (cyclin dependent kinase inhibitor 1A): ISO PMID:15646812
- Chd4 (chromodomain helicase DNA binding protein 4): exacerbates, ISO PMID:33315534
- Cttn (cortactin): disease progression, ISO PMID:18991334
- Egfr (epidermal growth factor receptor): disease progression, ISO PMID:22549618
- Erbb2 (erb-b2 receptor tyrosine kinase 2): disease progression, ISO PMID:22549618
- Erbb3 (erb-b2 receptor tyrosine kinase 3): disease progression, ISO PMID:22549618
- Erbb4 (erb-b2 receptor tyrosine kinase 4): disease progression, ISO PMID:22549618
- Foxl2 (forkhead box L2): exacerbates, ISO PMID:32517588
- Gpx1 (glutathione peroxidase 1): disease progression, ISO PMID:27188866; ISO PMID:28641905
- Map2k4 (mitogen-activated protein kinase kinase 4): severity, ISO PMID:19513509
- Mir10a (microRNA 10a): severity, ISO PMID:35117730
- Mir136 (microRNA 136): ISO PMID:32014687
- Mir21a (microRNA 21a): exacerbates, ISO PMID:35117730
- Mir31 (microRNA 31): disease progression, ISO PMID:29737563
- Mlh1 (mutL homolog 1): disease progression, ISO PMID:23787767
- Mmp2 (matrix metallopeptidase 2): ISO PMID:17786346
- Msh2 (mutS homolog 2): disease progression, ISO PMID:23787767
- Nat2 (N-acetyltransferase 2 (arylamine N-acetyltransferase)): susceptibility, ISO PMID:16155914; ISO PMID:19922706
- Plcg1 (phospholipase C, gamma 1): ameliorates, ISO PMID:33466212
- Ptger2 (prostaglandin E receptor 2 (subtype EP2)): disease progression, ISO PMID:26034388
- Rela (Rela proto-oncogene, NFKB subunit): severity, ISO PMID:19513509
- Xdh (xanthine dehydrogenase): ISO PMID:8138195
- Xrcc1 (X-ray repair complementing 1): ISO from ClinVar

Shown not to apply (1):
- Gpx1 : no association, ISO PMID:24074040
